L-leucine biosynthesis in Corynebacterium wankanglinii

Class: Amino-acid biosynthesis. Proteins placed by automatic annotation (unreviewed entries).

Sub-pathway: L-leucine from 3-methyl-2-oxobutanoate
Step 1 of 4: 2-isopropylmalate synthase (EC 2.3.3.13). Genes: leuA (HMA55_00475, A0A7H0KAE0)
  3-methyl-2-oxobutanoate + acetyl-CoA + H2O = (2S)-2-isopropylmalate + CoA + H(+) [RHEA:21524]
Step 2 of 4: 3-isopropylmalate dehydratase (EC 4.2.1.33). Genes: leuC (HMA55_10165, A0A7H0K825), leuD (HMA55_10160, A0A7H0K826)
  (2R,3S)-3-isopropylmalate = (2S)-2-isopropylmalate [RHEA:32287]
Step 3 of 4: 3-isopropylmalate dehydrogenase (EC 1.1.1.85). Genes: leuB (HMA55_10290, A0A7H0K807)
  (2R,3S)-3-isopropylmalate + NAD(+) = 4-methyl-2-oxopentanoate + CO2 + NADH [RHEA:32271]
Step 4 of 4: branched-chain-amino-acid transaminase (EC 2.6.1.42). Genes: HMA55_05120 (A0A7V8UTY7)
  L-isoleucine + 2-oxoglutarate = (S)-3-methyl-2-oxopentanoate + L-glutamate [RHEA:24801]
  L-leucine + 2-oxoglutarate = 4-methyl-2-oxopentanoate + L-glutamate [RHEA:18321]
  L-valine + 2-oxoglutarate = 3-methyl-2-oxobutanoate + L-glutamate [RHEA:24813]
